Riboflavin metabolism - Catenibacterium mitsuokai
KEGG pathway cmit00740
Organism: Catenibacterium mitsuokai (Prokaryotes > Bacteria > other Bacillota > Catenibacterium)
Genes are placed on KEGG's reference pathway by orthology. The organism may not use every step.
Class: Metabolism > Metabolism of cofactors and vitamins

## Reactions
Riboflavin => FMN. ATP + Riboflavin <=> ADP + FMN (R00549, EC 2.7.1.26). Catalysed by riboflavin kinase / FMN adenylyltransferase: ribF (NQ499_07650).
FMN => FAD. ATP + FMN <=> Diphosphate + FAD (R00161, EC 2.7.7.2). Catalysed by riboflavin kinase / FMN adenylyltransferase: ribF.
Dimethylallyl diphosphate => Dimethylallyl phosphate. Dimethylallyl diphosphate + H2O <=> Dimethylallyl phosphate + Orthophosphate (R12896, EC 3.6.1.-). Catalysed by ADP-ribose diphosphatase: NQ499_04065.
Prenol => Dimethylallyl phosphate. Prenol + ATP <=> Dimethylallyl phosphate + ADP (R12897, EC 2.7.1.-). Catalysed by hydroxyethylthiazole kinase: thiM (NQ499_01995).
